Protein lipoylation via endogenous pathway in Salinivirga cyanobacteriivorans

Class: Protein modification. Proteins placed by automatic annotation (unreviewed entries).

Sub-pathway: protein N(6)-(lipoyl)lysine from octanoyl-[acyl-carrier-protein]
Step 1 of 2: lipoyl(octanoyl) transferase (EC 2.3.1.181). Genes: lipB (L21SP5_02526, A0A0S2I1H6)
  octanoyl-[ACP] + L-lysyl-[protein] = N(6)-octanoyl-L-lysyl-[protein] + holo-[ACP] + H(+) [RHEA:17665]
Step 2 of 2: lipoyl synthase (EC 2.8.1.8). Genes: lipA (L21SP5_02527, A0A0S2I1N9)
  [[Fe-S] cluster scaffold protein carrying a second [4Fe-4S](2+) cluster] + N(6)-octanoyl-L-lysyl-[protein] + 2 oxidized [2Fe-2S]-[ferredoxin] + 2 S-adenosyl-L-methionine + 4 H(+) = [[Fe-S] cluster scaffold protein] + N(6)-[(R)-dihydrolipoyl]-L-lysyl-[protein] + 4 Fe(3+) + 2 hydrogen sulfide + 2 5'-deoxyadenosine + 2 L-methionine + 2 reduced [2Fe-2S]-[ferredoxin] [RHEA:16585]
